Glycolysis / Gluconeogenesis - Acidiphilium multivorum
KEGG pathway amv00010
Organism: Acidiphilium multivorum (Prokaryotes > Bacteria > Alphaproteobacteria > Acidiphilium)
The steps and any description are KEGG's general ones. This genome's genes are matched to them by orthology.
Only part of this genome's gene assignments is listed here.
Class: Metabolism > Carbohydrate metabolism

Gluconeogenesis, oxaloacetate => fructose-6P (module M00003, complete in this genome)
1) Oxaloacetate => Phosphoenolpyruvate. ATP + Oxaloacetate <=> ADP + Phosphoenolpyruvate + CO2 (R00341, EC 4.1.1.49). Catalysed by phosphoenolpyruvate carboxykinase (ATP): pckA (ACMV_21280).
2) Phosphoenolpyruvate <=> 2-Phospho-D-glycerate. 2-Phospho-D-glycerate <=> Phosphoenolpyruvate + H2O (R00658, EC 4.2.1.11). Catalysed by enolase 1/2/3: eno (ACMV_01920).
3) 2-Phospho-D-glycerate <=> 3-Phospho-D-glycerate (R01518, EC 5.4.2.12). Catalysed by 2,3-bisphosphoglycerate-independent phosphoglycerate mutase: gpmI (ACMV_09820).
4) 3-Phospho-D-glycerate <=> 3-Phospho-D-glyceroyl phosphate. ATP + 3-Phospho-D-glycerate <=> ADP + 3-Phospho-D-glyceroyl phosphate (R01512, EC 2.7.2.3). Catalysed by phosphoglycerate kinase: pgk (ACMV_12630).
5) 3-Phospho-D-glyceroyl phosphate <=> D-Glyceraldehyde 3-phosphate. D-Glyceraldehyde 3-phosphate + Orthophosphate + NAD+ <=> 3-Phospho-D-glyceroyl phosphate + NADH + H+ (R01061, EC 1.2.1.12). Catalysed by glyceraldehyde 3-phosphate dehydrogenase (phosphorylating): gap (ACMV_12620).
6) D-Glyceraldehyde 3-phosphate <=> Glycerone phosphate (R01015, EC 5.3.1.1). Catalysed by triosephosphate isomerase (TIM): tpiA (ACMV_12770).
7) Glycerone phosphate + D-Glyceraldehyde 3-phosphate <=> D-Fructose 1,6-bisphosphate. D-Fructose 1,6-bisphosphate <=> Glycerone phosphate + D-Glyceraldehyde 3-phosphate (R01068, EC 4.1.2.13). Catalysed by fructose-bisphosphate aldolase, class II: cbbA (ACMV_10900); fructose-bisphosphate aldolase, class I: fbaB (ACMV_04710).
8) D-Fructose 1,6-bisphosphate => D-Fructose 6-phosphate. D-Fructose 1,6-bisphosphate + H2O <=> D-Fructose 6-phosphate + Orthophosphate (R00762, EC 3.1.3.11). Catalysed by fructose-1,6-bisphosphatase I: fbp (ACMV_10920); fructose-1,6-bisphosphatase II / sedoheptulose-1,7-bisphosphatase: glpX (ACMV_13430).

Pyruvate oxidation, pyruvate => acetyl-CoA (module M00307, complete in this genome)
1) Pyruvate + Thiamin diphosphate => 2-(alpha-Hydroxyethyl)thiamine diphosphate. Pyruvate + Thiamin diphosphate <=> 2-(alpha-Hydroxyethyl)thiamine diphosphate + CO2 (R00014, EC 1.2.4.1). Catalysed by pyruvate dehydrogenase E1 component subunit alpha: pdhA (ACMV_31570); pyruvate dehydrogenase E1 component subunit beta: pdhB (ACMV_31580); pyruvate dehydrogenase E1 component: ACMV_22580, ACMV_23090.
2) 2-(alpha-Hydroxyethyl)thiamine diphosphate + Enzyme N6-(lipoyl)lysine <=> [Dihydrolipoyllysine-residue acetyltransferase] S-acetyldihydrolipoyllysine + Thiamin diphosphate (R03270, EC 1.2.4.1). Catalysed by pyruvate dehydrogenase E1 component subunit alpha: pdhA; pyruvate dehydrogenase E1 component subunit beta: pdhB; pyruvate dehydrogenase E1 component: ACMV_22580, ACMV_23090.
3) [Dihydrolipoyllysine-residue acetyltransferase] S-acetyldihydrolipoyllysine <=> Acetyl-CoA + Enzyme N6-(dihydrolipoyl)lysine. Acetyl-CoA + Enzyme N6-(dihydrolipoyl)lysine <=> CoA + [Dihydrolipoyllysine-residue acetyltransferase] S-acetyldihydrolipoyllysine (R02569, EC 2.3.1.12). Catalysed by pyruvate dehydrogenase E2 component (dihydrolipoyllysine-residue acetyltransferase): pdhC (ACMV_31590).
- Alternative to steps 1-3: Pyruvate => Acetyl-CoA. Pyruvate + CoA + NAD+ <=> Acetyl-CoA + CO2 + NADH + H+ (R00209, EC 1.2.1.104). Catalysed by pyruvate dehydrogenase E1 component subunit alpha: pdhA; pyruvate dehydrogenase E1 component subunit beta: pdhB; pyruvate dehydrogenase E1 component: ACMV_22580, ACMV_23090; dihydrolipoyl dehydrogenase: lpd (ACMV_16660), lpd (ACMV_31610); pyruvate dehydrogenase E2 component (dihydrolipoyllysine-residue acetyltransferase): pdhC.
4) Enzyme N6-(dihydrolipoyl)lysine <=> Enzyme N6-(lipoyl)lysine. Enzyme N6-(dihydrolipoyl)lysine + NAD+ <=> Enzyme N6-(lipoyl)lysine + NADH + H+ (R07618, EC 1.8.1.4). Catalysed by dihydrolipoyl dehydrogenase: lpd.

Glycolysis (Embden-Meyerhof pathway), glucose => pyruvate (module M00001, partly present)
1) alpha-D-Glucose => alpha-D-Glucose 6-phosphate. Reaction R01786 or R02189 or R09085.
2) alpha-D-Glucose 6-phosphate <=> D-Fructose 6-phosphate (R13199, EC 5.3.1.9). Catalysed by transaldolase / glucose-6-phosphate isomerase: tal_pgi (ACMV_13170).
3) D-Fructose 6-phosphate => D-Fructose 1,6-bisphosphate. Reaction R00756 or R05805.
4) D-Fructose 1,6-bisphosphate <=> Glycerone phosphate + D-Glyceraldehyde 3-phosphate. Reaction R01068 (cbbA, fbaB), as in step 7 of module M00003.
5) Glycerone phosphate <=> D-Glyceraldehyde 3-phosphate. Reaction R01015 (tpiA), as in step 6 of module M00003.
6) D-Glyceraldehyde 3-phosphate <=> 3-Phospho-D-glyceroyl phosphate. Reaction R01061 (gap), as in step 5 of module M00003.
7) 3-Phospho-D-glyceroyl phosphate <=> 3-Phospho-D-glycerate. Reaction R01512 (pgk), as in step 4 of module M00003.
8) 3-Phospho-D-glycerate <=> 2-Phospho-D-glycerate. Reaction R01518 (gpmI), as in step 3 of module M00003.
9) 2-Phospho-D-glycerate <=> Phosphoenolpyruvate. Reaction R00658 (eno), as in step 2 of module M00003.
10) Phosphoenolpyruvate => Pyruvate. ATP + Pyruvate <=> ADP + Phosphoenolpyruvate (R00200, EC 2.7.1.40). Catalysed by pyruvate kinase: pyk (ACMV_02030).

Further reactions
- alpha-D-Glucose <=> beta-D-Glucose (R01602, EC 5.1.3.3). Catalysed by aldose 1-epimerase: mro (ACMV_08580).
- alpha-D-Glucose 6-phosphate <=> beta-D-Glucose 6-phosphate (R02739, EC 5.3.1.9). Catalysed by transaldolase / glucose-6-phosphate isomerase: tal_pgi.
- alpha-D-Glucose 6-phosphate <=> beta-D-Fructose 6-phosphate (R02740, EC 5.3.1.9). Catalysed by transaldolase / glucose-6-phosphate isomerase: tal_pgi.
- Pyruvate <=> Phosphoenolpyruvate. ATP + Pyruvate + Orthophosphate <=> AMP + Phosphoenolpyruvate + Diphosphate (R00206, EC 2.7.9.1). Catalysed by pyruvate, orthophosphate dikinase: ppdK (ACMV_24320).
- Acetate => Acetyl-CoA. ATP + Acetate + CoA <=> AMP + Diphosphate + Acetyl-CoA (R00235, EC 6.2.1.1). Catalysed by acetyl-CoA synthetase: ACMV_12430, acsA (ACMV_25390).
- Acetaldehyde <=> Acetate. Acetaldehyde + NAD+ + H2O <=> Acetate + NADH + H+ (R00710, EC 1.2.1.3). Catalysed by aldehyde dehydrogenase (NAD+): ACMV_12940.
- Acetaldehyde <=> Acetate. Acetaldehyde + NADP+ + H2O <=> Acetate + NADPH + H+ (R00711, EC 1.2.1.-). Catalysed by aldehyde dehydrogenase: ACMV_17880.
- Ethanol <=> Acetaldehyde. Ethanol + NAD+ <=> Acetaldehyde + NADH + H+ (R00754, EC 1.1.1.1). Catalysed by alcohol dehydrogenase, propanol-preferring: adh (ACMV_10700).
- Ethanol <=> Acetaldehyde. Ethanol + 2 Ferricytochrome c <=> 2 Ferrocytochrome c + Acetaldehyde + 2 H+ (R05198, EC 1.1.2.8). Catalysed by alcohol dehydrogenase (cytochrome c): ACMV_17860, ACMV_31290.

Modules complete in this genome
- Glycolysis, core module involving three-carbon compounds (M00002)
- Gluconeogenesis, oxaloacetate => fructose-6P (M00003)
- Pyruvate oxidation, pyruvate => acetyl-CoA (M00307)
